A KEGG organism pathway
Organism: Bartonella clarridgeiae (Prokaryotes > Bacteria > Alphaproteobacteria > Bartonella)
Genes are placed on KEGG's reference pathway by orthology. The organism may not use every step.

Reaction sequence 1 (genes listed for only part of it):
(1) Acetyl-CoA + Oxaloacetate <=> Citrate. Citrate + CoA <=> Acetyl-CoA + H2O + Oxaloacetate (R00351, EC 2.3.3.1). Catalysed by citrate synthase: gltA (BARCL_0865).
(2) Citrate <=> cis-Aconitate. Citrate <=> cis-Aconitate + H2O (R01325, EC 4.2.1.3). Catalysed by aconitate hydratase A / 2-methylisocitrate dehydratase: acnA (BARCL_0129).
(3) cis-Aconitate <=> Isocitrate. Isocitrate <=> cis-Aconitate + H2O (R01900, EC 4.2.1.3). Catalysed by aconitate hydratase A / 2-methylisocitrate dehydratase: acnA.
(4) Isocitrate => Glyoxylate. Reaction R00479. No gene is listed for this step.
(5) Acetyl-CoA + Glyoxylate => (S)-Malate. Reaction R00472 or R00473 then R10612. No gene is listed for this step.
(6) (S)-Malate <=> Oxaloacetate. (S)-Malate + NAD+ <=> Oxaloacetate + NADH + H+ (R00342, EC 1.1.1.37). Catalysed by malate dehydrogenase: mdh (BARCL_1381).

Further reactions:
Glycine => L-Serine. 5,10-Methylenetetrahydrofolate + Glycine + H2O <=> Tetrahydrofolate + L-Serine (R00945, EC 2.1.2.1). Catalysed by glycine hydroxymethyltransferase: glyA (BARCL_0828).
Glycine => Ammonia. Glycine + Tetrahydrofolate + NAD+ <=> 5,10-Methylenetetrahydrofolate + Ammonia + CO2 + NADH + H+ (R01221, EC 1.4.1.27). Catalysed by glycine cleavage system P protein (glycine dehydrogenase): gcvP (BARCL_0507); dihydrolipoyl dehydrogenase: lpdA (BARCL_0596), lpdA (BARCL_1376); glycine cleavage system T protein (aminomethyltransferase): gcvT (BARCL_0505); glycine cleavage system H protein: gcvH (BARCL_0506).
L-Glutamate => L-Glutamine. ATP + L-Glutamate + Ammonia <=> ADP + Orthophosphate + L-Glutamine (R00253, EC 6.3.1.2). Catalysed by glutamine synthetase: BARCL_0234, BARCL_0617, glnA (BARCL_0652).

This pathway is Glyoxylate and dicarboxylate metabolism - Bartonella clarridgeiae.
KEGG pathway bcd00630
Class: Metabolism > Carbohydrate metabolism

Modules complete in this genome:
Glycine cleavage system (M00621)
